Ubiquinone and other terpenoid-quinone biosynthesis - Fructilactobacillus ixorae
KEGG pathway fix00130
Organism: Fructilactobacillus ixorae (Prokaryotes > Bacteria > Bacilli > Fructilactobacillus)
Projected from a reference pathway through KEGG orthologs, so not all of it need apply to this organism.
Class: Metabolism > Metabolism of cofactors and vitamins

[Menaquinone biosynthesis, chorismate (+ polyprenyl-PP) => menaquinol (module M00116, partly present)]
(1) Chorismate <=> Isochorismate (R01717, EC 5.4.4.2). Catalysed by menaquinone-specific isochorismate synthase: M8332_06405.
(2) Isochorismate => 2-Succinyl-5-enolpyruvyl-6-hydroxy-3-cyclohexene-1-carboxylate. Isochorismate + 2-Oxoglutarate <=> 2-Succinyl-5-enolpyruvyl-6-hydroxy-3-cyclohexene-1-carboxylate + CO2 (R08165, EC 2.2.1.9). Catalysed by 2-succinyl-5-enolpyruvyl-6-hydroxy-3-cyclohexene-1-carboxylate synthase: menD (M8332_06410).
(3) 2-Succinyl-5-enolpyruvyl-6-hydroxy-3-cyclohexene-1-carboxylate => (1R,6R)-6-Hydroxy-2-succinylcyclohexa-2,4-diene-1-carboxylate. 2-Succinyl-5-enolpyruvyl-6-hydroxy-3-cyclohexene-1-carboxylate <=> (1R,6R)-6-Hydroxy-2-succinylcyclohexa-2,4-diene-1-carboxylate + Pyruvate (R08166, EC 4.2.99.20). Catalysed by 2-succinyl-6-hydroxy-2,4-cyclohexadiene-1-carboxylate synthase: M8332_06415.
(4) (1R,6R)-6-Hydroxy-2-succinylcyclohexa-2,4-diene-1-carboxylate => 2-Succinylbenzoate. 2-Succinylbenzoate + H2O <=> (1R,6R)-6-Hydroxy-2-succinylcyclohexa-2,4-diene-1-carboxylate (R04031, EC 4.2.1.113). Catalysed by o-succinylbenzoate synthase: M8332_06420.
(5) 2-Succinylbenzoate => 2-Succinylbenzoyl-CoA. ATP + 2-Succinylbenzoate + CoA <=> AMP + Diphosphate + 2-Succinylbenzoyl-CoA (R04030, EC 6.2.1.26). Catalysed by o-succinylbenzoate---CoA ligase: M8332_06565.
(6) 2-Succinylbenzoyl-CoA <=> 1,4-Dihydroxy-2-naphthoyl-CoA. 2-Succinylbenzoyl-CoA <=> 1,4-Dihydroxy-2-naphthoyl-CoA + H2O (R07263, EC 4.1.3.36). Catalysed by naphthoate synthase: menB (M8332_06560).
(7) 1,4-Dihydroxy-2-naphthoyl-CoA => 1,4-Dihydroxy-2-naphthoate. 1,4-Dihydroxy-2-naphthoyl-CoA + H2O <=> 1,4-Dihydroxy-2-naphthoate + CoA (R07262, EC 3.1.2.28). Catalysed by 1,4-dihydroxy-2-naphthoyl-CoA hydrolase: M8332_06555.
(8) 1,4-Dihydroxy-2-naphthoate + all-trans-Polyprenyl diphosphate => Demethylmenaquinol. all-trans-Polyprenyl diphosphate + 1,4-Dihydroxy-2-naphthoate <=> Demethylmenaquinol + Diphosphate + CO2 (R10757, EC 2.5.1.74). Catalysed by 1,4-dihydroxy-2-naphthoate polyprenyltransferase: M8332_00075.
(9) Demethylmenaquinol => Menaquinol. Reaction R09736. No gene is listed for this step.
